A KEGG organism pathway
Organism: Desulfofustis limnaeus (Prokaryotes > Bacteria > Thermodesulfobacteriota > Desulfofustis)
Derived from the reference map by orthology, which does not show that the pathway is active here.

Reactions
  UDP-glucose <=> UDP-glucuronate. UDP-glucose + H2O + 2 NAD+ <=> UDP-glucuronate + 2 NADH + 2 H+ (R00286, EC 1.1.1.22). Catalysed by UDPglucose 6-dehydrogenase: DPPLL_10980.
  Xylitol <=> D-Xylulose. Xylitol + NAD+ <=> D-Xylulose + NADH + H+ (R01896, EC 1.1.1.14). Catalysed by L-iditol 2-dehydrogenase: gutB (DPPLL_22770).
  D-Glucose 1-phosphate => UDP-glucose. UTP + D-Glucose 1-phosphate <=> Diphosphate + UDP-glucose (R00289, EC 2.7.7.9). Catalysed by UTP--glucose-1-phosphate uridylyltransferase: DPPLL_14730.
  4-Deoxy-L-threo-hex-4-enopyranuronate <=> 5-Dehydro-4-deoxy-D-glucuronate (R13196, EC 4.2.99.25). Catalysed by unsaturated pyranuronate lyase: DPPLL_21090.
  D-Ribulose 5-phosphate <=> D-Xylulose 5-phosphate (R01529, EC 5.1.3.1). Catalysed by ribulose-phosphate 3-epimerase: rpe (DPPLL_01080).

Name of this pathway: Pentose and glucuronate interconversions - Desulfofustis limnaeus
KEGG pathway dlm00040
Class: Metabolism > Carbohydrate metabolism
